Organism: Setaria viridis
Source: PlantRegMap
Method: promoter scan with the factor's binding motif, no further support

Genes with the motif in their promoter (349):
Sevir.1G000200, Sevir.1G007000, Sevir.1G007100, Sevir.1G019500, Sevir.1G024100, Sevir.1G031700, Sevir.1G051100, Sevir.1G051200, Sevir.1G076300, Sevir.1G090900, Sevir.1G102800, Sevir.1G130100, Sevir.1G140100, Sevir.1G148600, Sevir.1G181100, Sevir.1G200100, Sevir.1G200800, Sevir.1G201200, Sevir.1G211100, Sevir.1G212900, Sevir.1G215100, Sevir.1G246700, Sevir.1G287700, Sevir.1G309700, Sevir.1G314700,
Sevir.1G321000, Sevir.1G324600, Sevir.1G331800, Sevir.1G335900, Sevir.1G359800, Sevir.1G366800, Sevir.1G372600, Sevir.1G385800, Sevir.2G009300, Sevir.2G024100, Sevir.2G024400, Sevir.2G027800, Sevir.2G053300, Sevir.2G067700, Sevir.2G080200, Sevir.2G084600, Sevir.2G088100, Sevir.2G089600, Sevir.2G103100, Sevir.2G104500, Sevir.2G108300, Sevir.2G164900, Sevir.2G165000, Sevir.2G166900, Sevir.2G171200,
Sevir.2G171600, Sevir.2G185000, Sevir.2G194400, Sevir.2G201900, Sevir.2G214300, Sevir.2G225300, Sevir.2G230700, Sevir.2G232700, Sevir.2G263900, Sevir.2G267400, Sevir.2G275300, Sevir.2G293500, Sevir.2G295800, Sevir.2G304400, Sevir.2G336600, Sevir.2G353100, Sevir.2G376400, Sevir.2G379100, Sevir.2G398800, Sevir.2G409500, Sevir.2G441100, Sevir.2G445200, Sevir.2G445600, Sevir.2G448200, Sevir.2G453400,
Sevir.2G456400, Sevir.3G073700, Sevir.3G075200, Sevir.3G093200, Sevir.3G094800, Sevir.3G108200, Sevir.3G110500, Sevir.3G113000, Sevir.3G124100, Sevir.3G145800, Sevir.3G172500, Sevir.3G181900, Sevir.3G193100, Sevir.3G217700, Sevir.3G231200, Sevir.3G242100, Sevir.3G247300, Sevir.3G260300, Sevir.3G273200, Sevir.3G276400, Sevir.3G279400, Sevir.3G285500, Sevir.3G295500, Sevir.3G296700, Sevir.3G298000,
Sevir.3G301400, Sevir.3G307400, Sevir.3G309800, Sevir.3G313200, Sevir.3G337800, Sevir.3G347000, Sevir.3G386000, Sevir.3G395200, Sevir.3G395700, Sevir.3G410700, Sevir.3G416800, Sevir.3G423900, Sevir.4G003300, Sevir.4G003400, Sevir.4G016300, Sevir.4G027400, Sevir.4G038100, Sevir.4G039900, Sevir.4G042500, Sevir.4G044300, Sevir.4G058300, Sevir.4G062600, Sevir.4G070600, Sevir.4G073900, Sevir.4G075400,
Sevir.4G084500, Sevir.4G088500, Sevir.4G096600, Sevir.4G106400, Sevir.4G114100, Sevir.4G122000, Sevir.4G130000, Sevir.4G143000, Sevir.4G177000, Sevir.4G200600, Sevir.4G202200, Sevir.4G211000, Sevir.4G242500, Sevir.4G245600, Sevir.4G246600, Sevir.4G251200, Sevir.4G287900, Sevir.4G302100, Sevir.5G006100, Sevir.5G033800, Sevir.5G051600, Sevir.5G051700, Sevir.5G056300, Sevir.5G067800, Sevir.5G067900,
Sevir.5G070400, Sevir.5G082500, Sevir.5G114900, Sevir.5G123600, Sevir.5G143600, Sevir.5G147200, Sevir.5G149300, Sevir.5G159900, Sevir.5G181500, Sevir.5G208600, Sevir.5G208700, Sevir.5G217500, Sevir.5G221200, Sevir.5G230500, Sevir.5G269800, Sevir.5G274700, Sevir.5G292400, Sevir.5G292500, Sevir.5G297200, Sevir.5G302700, Sevir.5G305400, Sevir.5G332800, Sevir.5G346100, Sevir.5G353800, Sevir.5G366200,
Sevir.5G367500, Sevir.5G368600, Sevir.5G369300, Sevir.5G375000, Sevir.5G386800, Sevir.5G406400, Sevir.5G411400, Sevir.5G411700, Sevir.5G429600, Sevir.5G432200, Sevir.5G432500, Sevir.5G436100, Sevir.5G439100, Sevir.5G449800, Sevir.5G451100, Sevir.5G451700, Sevir.5G461200, Sevir.5G464000, Sevir.5G472500, Sevir.5G473200, Sevir.6G025600, Sevir.6G025700, Sevir.6G026400, Sevir.6G044500, Sevir.6G046000,
Sevir.6G094300, Sevir.6G097200, Sevir.6G101900, Sevir.6G110200, Sevir.6G111500, Sevir.6G114300, Sevir.6G119600, Sevir.6G142200, Sevir.6G148900, Sevir.6G158100, Sevir.6G159800, Sevir.6G160800, Sevir.6G168600, Sevir.6G196100, Sevir.6G204000, Sevir.6G204100, Sevir.6G206700, Sevir.6G207100, Sevir.6G217500, Sevir.6G217700, Sevir.6G218000, Sevir.6G224500, Sevir.6G226400, Sevir.6G232100, Sevir.6G250100,
Sevir.7G010700, Sevir.7G022800, Sevir.7G026900, Sevir.7G027400, Sevir.7G072500, Sevir.7G081500, Sevir.7G087300, Sevir.7G093300, Sevir.7G103800, Sevir.7G103900, Sevir.7G116300, Sevir.7G120700, Sevir.7G132200, Sevir.7G132700, Sevir.7G134000, Sevir.7G135900, Sevir.7G136200, Sevir.7G149400, Sevir.7G159100, Sevir.7G214300, Sevir.7G214900, Sevir.7G229900, Sevir.7G230900, Sevir.7G239600, Sevir.7G241200,
Sevir.7G249200, Sevir.7G255600, Sevir.7G259300, Sevir.7G259400, Sevir.7G270900, Sevir.7G338700, Sevir.8G003800, Sevir.8G014400, Sevir.8G017800, Sevir.8G022600, Sevir.8G029500, Sevir.8G036300, Sevir.8G048000, Sevir.8G048800, Sevir.8G070100, Sevir.8G071700, Sevir.8G072000, Sevir.8G078600, Sevir.8G085300, Sevir.8G091300, Sevir.8G092200, Sevir.8G102800, Sevir.8G115900, Sevir.8G133500, Sevir.8G158000,
Sevir.8G162900, Sevir.8G163900, Sevir.8G164000, Sevir.8G166400, Sevir.8G169400, Sevir.8G196000, Sevir.8G206600, Sevir.8G217100, Sevir.8G218100, Sevir.8G223000, Sevir.8G226900, Sevir.8G246000, Sevir.8G247200, Sevir.8G248800, Sevir.9G002400, Sevir.9G014100, Sevir.9G014300, Sevir.9G016300, Sevir.9G053800, Sevir.9G055100, Sevir.9G055400, Sevir.9G066600, Sevir.9G075800, Sevir.9G083600, Sevir.9G085200,
Sevir.9G085300, Sevir.9G153600, Sevir.9G156600, Sevir.9G165700, Sevir.9G172900, Sevir.9G185500, Sevir.9G196500, Sevir.9G209600, Sevir.9G220700, Sevir.9G229200, Sevir.9G266400, Sevir.9G279300, Sevir.9G292300, Sevir.9G298800, Sevir.9G302000, Sevir.9G303600, Sevir.9G304700, Sevir.9G310200, Sevir.9G311500, Sevir.9G336000, Sevir.9G339800, Sevir.9G346900, Sevir.9G359500, Sevir.9G360400, Sevir.9G367400,
Sevir.9G373000, Sevir.9G379600, Sevir.9G384700, Sevir.9G392800, Sevir.9G398600, Sevir.9G423400, Sevir.9G430000, Sevir.9G441700, Sevir.9G453400, Sevir.9G457100, Sevir.9G463800, Sevir.9G467300, Sevir.9G476700, Sevir.9G488500, Sevir.9G519900, Sevir.9G544000, Sevir.9G557600, Sevir.9G557700, Sevir.9G572800, Sevir.9G573500, Sevir.9G573600, Sevir.9G582200, Sevir.J015400, Sevir.J015800

Regulon: Sevir.5G032600 targets
